Pathway: Nucleocytoplasmic transport - Ctenopharyngodon idella (grass carp)
KEGG pathway cide03013
Organism: Ctenopharyngodon idella (grass carp) (Eukaryotes > Animals > Fishes > Cypriniformes)
Genes are placed on KEGG's reference pathway by orthology. The organism may not use every step.
Class: Genetic Information Processing > Translation

## Genes
- 127500873: elongation factor 1-alpha [K03231]
- 127500874: LOW QUALITY PROTEIN: elongation factor 1-alpha-like [K03231]
- eef1a2 (127505014): elongation factor 1-alpha 2 [K03231]
- eef1a1l3 (127506339): elongation factor 1-alpha-like [K03231]
- eef1a1b (127510497): elongation factor 1-alpha 1b [K03231]
- eef1a1a (127524370): elongation factor 1-alpha 1a [K03231]
- senp2 (127513951): sentrin-specific protease 2 isoform X1 [K03345; EC 3.4.22.68]
- nmd3 (127495114): 60S ribosomal export protein NMD3 [K07562]
- ran (127494359): GTP-binding nuclear protein Ran [K07936]
- tprb (127501992): translocated promoter region b, nuclear basket protein isoform X1 [K09291]
- ube2ib (127506170): SUMO-conjugating enzyme UBC9-A [K10577]
- 127508456: SUMO-conjugating enzyme UBC9-like [K10577]
- ube2ia (127509050): SUMO-conjugating enzyme UBC9-B [K10577]
- sumo2b (127509578): small ubiquitin-related modifier 2 [K12160]
- sumo3a (127514198): small ubiquitin-related modifier 3-like [K12160]
- sumo1 (127514287): small ubiquitin-related modifier 1 [K12160]
- sumo2a (127514340): small ubiquitin like modifier 2a isoform X1 [K12160]
- sumo3b (127518257): small ubiquitin-related modifier 3 [K12160]
- ranbp2 (127519025): RANBP2-like and GRIP domain-containing protein 5/6 isoform X1 [K12172; EC 2.3.2.-]
- ddx39b (127500515): ATP-dependent RNA helicase UAP56/SUB2 [K12812; EC 5.6.2.7]
- rbm8a (127497650): RNA-binding protein 8A [K12876]
- magoh (127517570): protein mago nashi [K12877]
- thoc1 (127494924): THO complex subunit 1 [K12878]
- thoc2 (127494702): THO complex subunit 2 [K12879]
- thoc3 (127494600): THO complex subunit 3 [K12880]
- alyref (127508354): THO complex subunit 4 [K12881]
- ncbp1 (127525712): nuclear cap-binding protein subunit 1 [K12882]
- ncbp2 (127520591): nuclear cap-binding protein subunit 2 [K12883]
- eif4a3 (127522879): ATP-dependent RNA helicase [K13025; EC 5.6.2.7]
- pnn (127499216): pinin [K13114]
- snupn (127507024): snurportin-1 [K13151]
- srrm1 (127499015): serine/arginine repetitive matrix protein 1 [K13171]
- thoc5 (127506992): THO complex subunit 5 [K13174]
- thoc6 (127508024): THO complex subunit 6 [K13175]
- thoc7 (127522388): THO complex subunit 7 [K13176]
- sec13 (127521469): protein transport protein SEC13 [K14004]
- nxf1b (127504237): nuclear RNA export factor 1 [K14284]
- nxt2 (127525709): NTF2-related export protein 1/2 [K14285]
- xpot (127510436): exportin-T [K14288]
- 127524563: exportin-5-like [K14289]
- phax (127520580): phosphorylated adapter RNA export protein [K14291]
- kpnb1 (127500933): importin subunit beta-1 [K14293]
- pym1 (127517292): partner of Y14 and mago [K14294]
- nup50 (127510894): nuclear pore complex protein Nup50 [K14295]
- nup153 (127501414): nuclear pore complex protein Nup153 [K14296]
- nup98 (127503347): nuclear pore complex protein Nup98-Nup96 [K14297]
- rae1 (127514229): mRNA export factor [K14298]
- nup133 (127512558): nuclear pore complex protein Nup133 [K14300]
- nup107 (127510528): nuclear pore complex protein Nup107 [K14301]
- nup37 (127510983): nuclear pore complex protein Nup37 [K14302]
- nup160 (127507036): nuclear pore complex protein Nup160 [K14303]
- nup85 (127509661): nuclear pore complex protein Nup85 [K14304]
- nup43 (127501863): nuclear pore complex protein Nup43 [K14305]
- nup62l (127494713): nuclear pore complex protein Nup62 [K14306]
- nup58 (127505945): nucleoporin p58/p45 [K14307]
- nup54 (127504204): nuclear pore complex protein Nup54 [K14308]
- nup93 (127499992): nuclear pore complex protein Nup93 [K14309]
- nup205 (127499444): nuclear pore complex protein Nup205 [K14310]
- nup188 (127504365): nuclear pore complex protein Nup188 [K14311]
- nup155 (127520954): nuclear pore complex protein Nup155 [K14312]
- nup35 (127518248): nuclear pore complex protein Nup53 [K14313]
- nup210 (127505157): nuclear pore complex protein Nup210 [K14314]
- ndc1 (127525297): nucleoporin NDC1 [K14315]
- pom121 (127521521): nuclear pore complex protein Nup121 [K14316]
- nup214 (127513142): nuclear pore complex protein Nup214 [K14317]
- nup88 (127512373): nuclear pore complex protein Nup88 [K14318]
- aaas (127518307): aladin [K14320]
- nup42 (127500690): nucleoporin-like protein 2 [K14321]
- casc3 (127508394): protein CASC3 [K14323]
- sap18 (127518664): histone deacetylase complex subunit SAP18 [K14324]
- 127508500: RNA-binding protein with serine-rich domain 1 [K14325]
- upf1 (127522748): regulator of nonsense transcripts 1 [K14326; EC 5.6.2.5, 5.6.2.3]
- upf2 (127510514): regulator of nonsense transcripts 2 [K14327]
- upf3a (127519431): regulator of nonsense transcripts 3A isoform X1 [K14328]
- kpna5 (127496996): importin subunit alpha-6 [K15042]
- cse1l (127522259): exportin-2 (importin alpha re-exporter) [K18423]
- xpo7 (127520240): exportin-7 [K18460]
- gle1 (127517685): nucleoporin GLE1 [K18723]
- tnpo1 (127512304): transportin-1 [K18752]
- ipo8 (127510854): importin-8 [K18755]
- ipo4 (127506158): importin-4 [K20221]
- ipo5 (127512798): importin-5 [K20222]
- ipo7 (127516755): importin-7 [K20223]
- ipo9 (127522143): importin-9 [K20224]
- tmem33 (127494199): transmembrane protein 33 [K20724]
- kpna4 (127495113): importin subunit alpha-3 [K23583]
- kpna3 (127515318): importin subunit alpha-4 [K23583]
- kpna1 (127506499): importin subunit alpha-5 [K23940]
- ahctf1 (127498129): protein ELYS [K25129]
- ipo11 (127517397): importin-11 [K25201]
- xpo4 (127518645): exportin-4 [K25203]
- xpo6 (127509038): exportin-6 [K25204]
